Organism: Flavobacterium luteum. Proteins placed by automatic annotation (unreviewed entries).

Sub-pathway: iminoaspartate from L-aspartate (oxidase route)
Step 1 of 1: L-aspartate oxidase (EC 1.4.3.16). Genes: nadB (F6464_04375, A0A7J5AG75)
  L-aspartate + O2 = iminosuccinate + H2O2 [RHEA:25876]

Sub-pathway: quinolinate from iminoaspartate
Step 1 of 1: quinolinate synthase (EC 2.5.1.72). Genes: nadA (F6464_04370, A0A7J5AGI8)
  iminosuccinate + dihydroxyacetone phosphate = quinolinate + phosphate + 2 H2O + H(+) [RHEA:25888]

Sub-pathway: nicotinate D-ribonucleotide from quinolinate
Step 1 of 1: nicotinate-nucleotide diphosphorylase (carboxylating) (EC 2.4.2.19). Genes: nadC (F6464_00945, A0A7J5AJK5)
  nicotinate beta-D-ribonucleotide + CO2 + diphosphate = quinolinate + 5-phospho-alpha-D-ribose 1-diphosphate + 2 H(+) [RHEA:12733]

Sub-pathway: deamido-NAD(+) from nicotinate D-ribonucleotide
Step 1 of 1: nicotinate-nucleotide adenylyltransferase (EC 2.7.7.18). Genes: nadD (F6464_07370, A0A7J5AEK4)
  nicotinate beta-D-ribonucleotide + ATP + H(+) = deamido-NAD(+) + diphosphate [RHEA:22860]

Sub-pathway: NAD(+) from deamido-NAD(+) (ammonia route)
Step 1 of 1: NAD(+) synthase (EC 6.3.1.5). Genes: nadE (F6464_04950, A0A7J5AGU2)
  deamido-NAD(+) + NH4(+) + ATP = AMP + diphosphate + NAD(+) + H(+) [RHEA:21188]

Pathway: NAD(+) biosynthesis (cofactor biosynthesis) in Flavobacterium luteum.
